Organism: Flavobacterium suncheonense GH29-5 = DSM 17707. Proteins placed by automatic annotation (unreviewed entries).

Sub-pathway: AMP from ADP
Step 1 of 1: adenylate kinase (EC 2.7.4.3). Genes: adk (Q764_07980, A0A0A2MAL0)
  AMP + ATP = 2 ADP [RHEA:12973]

Sub-pathway: AMP from adenine
Step 1 of 1: adenine phosphoribosyltransferase (EC 2.4.2.7). Genes: apt (Q764_01435, A0A0A2MRD2)
  AMP + diphosphate = 5-phospho-alpha-D-ribose 1-diphosphate + adenine [RHEA:16609]

Pathway: AMP biosynthesis via salvage pathway (purine metabolism) in Flavobacterium suncheonense GH29-5 = DSM 17707.
